FMN biosynthesis in Leishmania enriettii

Class: Cofactor biosynthesis. Proteins placed by automatic annotation (unreviewed entries).

Other members. Genes: CUR178_01087 (A0A836G6R1)
